Peptidoglycan biosynthesis in Planobispora rosea

Class: Cell wall biogenesis. Proteins placed by automatic annotation (unreviewed entries).

Member: D-alanine--D-alanine ligase (EC 6.3.2.4). Genes: ddlA (Pro02_00500, A0A8J3RX74), ddl_1 (Pro02_04640, A0A8J3RXJ1), ddl_2 (Pro02_31060, A0A8J3S0D9)
  2 D-alanine + ATP = D-alanyl-D-alanine + ADP + phosphate + H(+) [RHEA:11224]
Member: UDP-N-acetylmuramate dehydrogenase (EC 1.3.1.98). Genes: murB (Pro02_57380, A0A8J3S5Y1)
  UDP-N-acetyl-alpha-D-muramate + NADP(+) = UDP-N-acetyl-3-O-(1-carboxyvinyl)-alpha-D-glucosamine + NADPH + H(+) [RHEA:12248]
Member: glutamate racemase (EC 5.1.1.3). Genes: murI (Pro02_24700, A0A8J3WCQ0)
  L-glutamate = D-glutamate [RHEA:12813]
Member: UDP-N-acetylmuramoyl-L-alanine--D-glutamate ligase (EC 6.3.2.9). Genes: murD (Pro02_10970, A0A8J3S061)
  UDP-N-acetyl-alpha-D-muramoyl-L-alanine + D-glutamate + ATP = UDP-N-acetyl-alpha-D-muramoyl-L-alanyl-D-glutamate + ADP + phosphate + H(+) [RHEA:16429]
Member: UDP-N-acetylglucosamine 1-carboxyvinyltransferase (EC 2.5.1.7). Genes: murA (Pro02_10680, A0A8J3RXX1), murAA (Pro02_49880, A0A8J3S4C7)
  phosphoenolpyruvate + UDP-N-acetyl-alpha-D-glucosamine = UDP-N-acetyl-3-O-(1-carboxyvinyl)-alpha-D-glucosamine + phosphate [RHEA:18681]
Member: UDP-N-acetylmuramate--L-alanine ligase (EC 6.3.2.8). Genes: murC (Pro02_10940, A0A8J3RYP2)
  UDP-N-acetyl-alpha-D-muramate + L-alanine + ATP = UDP-N-acetyl-alpha-D-muramoyl-L-alanine + ADP + phosphate + H(+) [RHEA:23372]
Member: UDP-N-acetylmuramoyl-L-alanyl-D-glutamate--2,6-diaminopimelate ligase (EC 6.3.2.13). Genes: murE (Pro02_11000, A0A8J3RZ16)
  UDP-N-acetyl-alpha-D-muramoyl-L-alanyl-D-glutamate + meso-2,6-diaminopimelate + ATP = UDP-N-acetyl-alpha-D-muramoyl-L-alanyl-gamma-D-glutamyl-meso-2,6-diaminopimelate + ADP + phosphate + H(+) [RHEA:23676]
Member: UDP-N-acetylmuramoyl-tripeptide--D-alanyl-D-alanine ligase (EC 6.3.2.10). Genes: murF (Pro02_10990, A0A8J3RTF5)
  D-alanyl-D-alanine + UDP-N-acetyl-alpha-D-muramoyl-L-alanyl-gamma-D-glutamyl-meso-2,6-diaminopimelate + ATP = UDP-N-acetyl-alpha-D-muramoyl-L-alanyl-gamma-D-glutamyl-meso-2,6-diaminopimeloyl-D-alanyl-D-alanine + ADP + phosphate + H(+) [RHEA:28374]
Member: phospho-N-acetylmuramoyl-pentapeptide-transferase (EC 2.7.8.13). Genes: mraY (Pro02_10980, A0A8J3RXZ7)
  UDP-N-acetyl-alpha-D-muramoyl-L-alanyl-gamma-D-glutamyl-meso-2,6-diaminopimeloyl-D-alanyl-D-alanine + di-trans,octa-cis-undecaprenyl phosphate = di-trans,octa-cis-undecaprenyl diphospho-N-acetyl-alpha-D-muramoyl-L-alanyl-D-glutamyl-meso-2,6-diaminopimeloyl-D-alanyl-D-alanine + UMP [RHEA:28386]
Member: undecaprenyldiphospho-muramoylpentapeptide beta-N-acetylglucosaminyltransferase (EC 2.4.1.227). Genes: murG (Pro02_10950, A0A8J3RVR9)
  di-trans,octa-cis-undecaprenyl diphospho-N-acetyl-alpha-D-muramoyl-L-alanyl-D-glutamyl-meso-2,6-diaminopimeloyl-D-alanyl-D-alanine + UDP-N-acetyl-alpha-D-glucosamine = di-trans,octa-cis-undecaprenyl diphospho-[N-acetyl-alpha-D-glucosaminyl-(1->4)]-N-acetyl-alpha-D-muramoyl-L-alanyl-D-glutamyl-meso-2,6-diaminopimeloyl-D-alanyl-D-alanine + UDP + H(+) [RHEA:31227]
Member: lipid II isoglutaminyl synthase (glutamine-hydrolyzing) (EC 6.3.5.13); glutaminase (EC 3.5.1.2). Genes: gatD (Pro02_70140, A0A8J3WI84)
  beta-D-GlcNAc-(1->4)-Mur2Ac(oyl-L-Ala-gamma-D-Glu-L-Lys-D-Ala-D-Ala)-di-trans,octa-cis-undecaprenyl diphosphate + L-glutamine + ATP + H2O = beta-D-GlcNAc-(1->4)-Mur2Ac(oyl-L-Ala-D-isoglutaminyl-L-Lys-D-Ala-D-Ala)-di-trans,octa-cis-undecaprenyl diphosphate + L-glutamate + ADP + phosphate + H(+) [RHEA:57928]
  L-glutamine + H2O = L-glutamate + NH4(+) [RHEA:15889]
Member: lipid II isoglutaminyl synthase (glutamine-hydrolyzing) (EC 6.3.5.13). Genes: murT (Pro02_70130, A0A8J3S8D8)
  beta-D-GlcNAc-(1->4)-Mur2Ac(oyl-L-Ala-gamma-D-Glu-L-Lys-D-Ala-D-Ala)-di-trans,octa-cis-undecaprenyl diphosphate + L-glutamine + ATP + H2O = beta-D-GlcNAc-(1->4)-Mur2Ac(oyl-L-Ala-D-isoglutaminyl-L-Lys-D-Ala-D-Ala)-di-trans,octa-cis-undecaprenyl diphosphate + L-glutamate + ADP + phosphate + H(+) [RHEA:57928]
  beta-D-GlcNAc-(1->4)-Mur2Ac(oyl-L-Ala-gamma-D-O-P-Glu-L-Lys-D-Ala-D-Ala)-di-trans,octa-cis-undecaprenyl diphosphate + NH4(+) = beta-D-GlcNAc-(1->4)-Mur2Ac(oyl-L-Ala-D-isoglutaminyl-L-Lys-D-Ala-D-Ala)-di-trans,octa-cis-undecaprenyl diphosphate + phosphate + H(+) [RHEA:57932]
  beta-D-GlcNAc-(1->4)-Mur2Ac(oyl-L-Ala-gamma-D-Glu-L-Lys-D-Ala-D-Ala)-di-trans,octa-cis-undecaprenyl diphosphate + ATP = beta-D-GlcNAc-(1->4)-Mur2Ac(oyl-L-Ala-gamma-D-O-P-Glu-L-Lys-D-Ala-D-Ala)-di-trans,octa-cis-undecaprenyl diphosphate + ADP [RHEA:59488]
Other members. Genes: Pro02_11770 (A0A8J3RX11), Pro02_36970 (A0A8J3S1U9), Pro02_75150 (A0A8J3S707), Pro02_66680 (A0A8J3S7N5), murJ (Pro02_00580, A0A8J3WA30)
